A KEGG organism pathway
Organism: Acaryochloris sp. 'Moss Beach' (Prokaryotes > Bacteria > Cyanobacteriota > Acaryochloris)
Derived from the reference map by orthology, which does not show that the pathway is active here.

Genes
* HRE53_09500: D-alanyl-D-alanine dipeptidase [K08641; EC 3.4.13.22]
* HRE53_12565: D-alanine--D-alanine ligase [K01921; EC 6.3.2.4]
* HRE53_02555: alanine racemase [K01775; EC 5.1.1.1]
* HRE53_11330: UDP-N-acetylmuramoyl-tripeptide--D-alanyl-D-alanine ligase [K01929; EC 6.3.2.10]
* HRE53_24445: phospho-N-acetylmuramoyl-pentapeptide-transferase [K01000; EC 2.7.8.13]
* murG (HRE53_19225): undecaprenyldiphospho-muramoylpentapeptide beta-N-acetylglucosaminyltransferase [K02563; EC 2.4.1.227]
* HRE53_00585: D-alanyl-D-alanine carboxypeptidase family protein [K07260; EC 3.4.17.14]

Name of this pathway: Vancomycin resistance - Acaryochloris sp. 'Moss Beach'
KEGG pathway acam01502
Class: Human Diseases > Drug resistance: antimicrobial

Vancomycin (VCM) is a glycopeptide antibiotic agent that inhibits the synthesis of peptidolgycan in the production of bacterial cell walls. It is active in most Gram-positive bacteria and acts by binding to the D-Ala-D-Ala C-terminus of pentapeptide, thus blocking the addition of subunits to the peptidoglycan backbone. The resistance to VCM was first described among enterococci in the late 1980s in Europe. Subsequently, vancomycin-resistant enteococci (VRE) have been observed in many countries. The genes encoding resistance are carried on plasmids that can tranfer themselves from cell to cell and on tranponsons that can jump from plamids to the chromosome. Up to now, at least six resistance operon types are characterized, namely VanA, VanB, VanC, VanD, VanE and VanG. The VanA and VanB operons are detected on plasmids or in the chromosome, whereas the rest are found in the chromosome. In addition, Streptomyces, which is non-pathogenic, non-glycopeptide-producing actinomycete, also shows high-level resistance to VCM. In Streptomyces, novel genes (vanK and vanJ) are characterized with no counterparts found in the resistance clusters of pathogenic bacteria. The expression of vancomycin resistance pathway is induced by the VanS-VanR two component system, and D-Ala-D-Lac or D-Ala-D-Ser dipsipeptides are formed in place of D-Ala-D-Ala dipeptide. Thus, VCM cannot bind to pentadepsipeptide[D-Lac] or pentadepsipeptide[D-Ser]. The D-Ala-D-Lac variation shows high levels of resistance to VCM, especially in VanA type, wheras the D-Ala-D-Ser variation shows low levels of resistance. The modified pepidoglycan can interact with cross-linking enzymes (PBPs), thus cell wall is successfully formed.
